Molybdopterin biosynthesis in Streptomyces boncukensis

Class: Cofactor biosynthesis. Proteins placed by automatic annotation (unreviewed entries).

Member: molybdopterin molybdotransferase (EC 2.10.1.1). Genes: G5C65_19370 (A0A6G4WZP1), G5C65_33735 (A0A6G4X6P4)
  adenylyl-molybdopterin + molybdate = Mo-molybdopterin + AMP + H(+) [RHEA:35047]
Member: GTP 3',8-cyclase (EC 4.1.99.22). Genes: moaA (G5C65_11695, A0A6G4WUQ4)
  GTP + AH2 + S-adenosyl-L-methionine = (8S)-3',8-cyclo-7,8-dihydroguanosine 5'-triphosphate + 5'-deoxyadenosine + L-methionine + A + H(+) [RHEA:49576]
Member: cyclic pyranopterin monophosphate synthase (EC 4.6.1.17). Genes: moaC (G5C65_19365, A0A6G4X021)
  (8S)-3',8-cyclo-7,8-dihydroguanosine 5'-triphosphate = cyclic pyranopterin phosphate + diphosphate [RHEA:49580]
Other members. Genes: G5C65_19360 (A0A6G4X1C8)
